IMP biosynthesis via de novo pathway in Trypanosoma conorhini

Class: Purine metabolism. Proteins placed by automatic annotation (unreviewed entries).

Sub-pathway: 5-amino-1-(5-phospho-D-ribosyl)imidazole-4-carboxamide from 5-amino-1-(5-phospho-D-ribosyl)imidazole-4-carboxylate
Step 2 of 2: adenylosuccinate lyase (EC 4.3.2.2). Genes: Tco025E_03846 (A0A422PRB8)
  (2S)-2-[5-amino-1-(5-phospho-beta-D-ribosyl)imidazole-4-carboxamido]succinate = 5-amino-1-(5-phospho-beta-D-ribosyl)imidazole-4-carboxamide + fumarate [RHEA:23920]
  N(6)-(1,2-dicarboxyethyl)-AMP = fumarate + AMP [RHEA:16853]
